Metabolic network rhea_AGRFC of Agrobacterium fabrum (strain C58 / ATCC 33970) (Agrobacterium tumefaciens (strain C58)): one group of reactions.

- pyrimidine monooxygenase: FMNH2 + NADH + uracil + O2 <=> FMN + NAD(+) + H(+) + (Z)-3-ureidoacrylate + H2O [generic compartment 1]. Genes: rutA
- pyrimidine monooxygenase: FMNH2 + NADH + thymine + O2 <=> FMN + NAD(+) + H(+) + (Z)-2-methylureidoacrylate + H2O [generic compartment 1]. Genes: rutA
- alkanesulfonate monooxygenase: FMNH2 + an alkanesulfonate + O2 <=> FMN + an aldehyde + sulfite + H2O [generic compartment 1]. Genes: ssuD
- sulfoquinovose monooxygenase: FMNH2 + 6-sulfo-D-quinovose + O2 <=> FMN + 6-dehydro-D-glucose + 2 H(+) + sulfite + H2O [generic compartment 1]. Genes: ATU_RS15145

Group: Oxidoreductases: acting on paired donors, with incorporation or reduction of molecular oxygen. The oxygen incorporated need not be derived from O2 (EC 1.14)
